Methylglyoxal degradation in Acinetobacter larvae

Class: Secondary metabolite metabolism. Proteins placed by automatic annotation (unreviewed entries).

Sub-pathway: (R)-lactate from methylglyoxal
Step 2 of 2: hydroxyacylglutathione hydrolase (EC 3.1.2.6). Genes: gloB (BFG52_11660, A0A1B2M1P6)
  an S-(2-hydroxyacyl)glutathione + H2O = a 2-hydroxy carboxylate + glutathione + H(+) [RHEA:21864]

Not placed at a step:
Other members. Genes: BFG52_05890 (A0A1B2LYA2)
